A KEGG organism pathway
Organism: Oleispira antarctica (Prokaryotes > Bacteria > other Gammaproteobacteria > Oleispira)
Derived from the reference map by orthology, which does not show that the pathway is active here.

Reaction sequence 1 (genes listed for only part of it):
(1) Pyruvate => (R)-2-Methylmalate. Reaction R07399. No gene is listed for this step.
(2) (R)-2-Methylmalate <=> 2-Methylmaleate. (R)-2-Methylmalate <=> 2-Methylmaleate + H2O (R03896, EC 4.2.1.35). Catalysed by 3-isopropylmalate/(R)-2-methylmalate dehydratase large subunit: leuC (OLEAN_C18390); 3-isopropylmalate/(R)-2-methylmalate dehydratase small subunit: leuD (OLEAN_C18400).
(3) 2-Methylmaleate <=> D-erythro-3-Methylmalate. 2-Methylmaleate + H2O <=> D-erythro-3-Methylmalate (R03898, EC 4.2.1.35). Catalysed by 3-isopropylmalate/(R)-2-methylmalate dehydratase large subunit: leuC; 3-isopropylmalate/(R)-2-methylmalate dehydratase small subunit: leuD.
(4) D-erythro-3-Methylmalate <=> 2-Oxobutanoate. 2-Oxobutanoate + CO2 + NADH + H+ <=> D-erythro-3-Methylmalate + NAD+ (R00994, EC 1.1.1.85). Catalysed by 3-isopropylmalate dehydrogenase: leuB (OLEAN_C18410).

Further reactions:
Pyruvate => (S)-2-Acetolactate. (S)-2-Acetolactate + CO2 <=> 2 Pyruvate (R00226, EC 2.2.1.6). Catalysed by acetolactate synthase I/II/III large subunit: ilvB (OLEAN_C06020), OLEAN_C21780; acetolactate synthase I/III small subunit: ilvH (OLEAN_C06030).
Itaconate <=> Itaconyl-CoA. ATP + Itaconate + CoA <=> ADP + Orthophosphate + Itaconyl-CoA (R02404, EC 6.2.1.5). Catalysed by succinyl-CoA synthetase alpha subunit: sucD (OLEAN_C16880); succinyl-CoA synthetase beta subunit: sucC (OLEAN_C16870).
Itaconyl-CoA <=> Itaconate. Succinyl-CoA + Itaconate <=> Succinate + Itaconyl-CoA (R02407, EC 2.8.3.-). Catalysed by itaconate CoA-transferase: ach1 (OLEAN_C16220).

Name of this pathway: C5-Branched dibasic acid metabolism - Oleispira antarctica
KEGG pathway oai00660
Class: Metabolism > Carbohydrate metabolism
